A KEGG organism pathway
Organism: Candidatus Phytoplasma ziziphi (Prokaryotes > Bacteria > Mycoplasmatota > Phytoplasma)
Projected from a reference pathway through KEGG orthologs, so not all of it need apply to this organism.

Genes:
- secY (CWO85_00050): preprotein translocase subunit SecY [K03076]
- CWO85_00745: hypothetical protein [K03217]
- secA (CWO85_01865): preprotein translocase subunit SecA [K03070; EC 7.4.2.8]
- CWO85_01925: signal recognition particle-docking protein FtsY [K03110]
- CWO85_01930: signal recognition particle protein [K03106; EC 3.6.5.4]

The pathway described above: Bacterial secretion system - Candidatus Phytoplasma ziziphi
KEGG pathway pzi03070
Class: Environmental Information Processing > Membrane transport

Gram-negative bacteria secrete a wide range of proteins whose functions include biogenesis of organelles, such as pilli and flagella, nutrient acquisition, virulence, and efflux of drugs and other toxins. Six distinct secretion systems have been shown to mediate protein export through the inner and outer membranes of Gram-negative bacteria. These pathways are highly conserved throughout the Gram-negative bacterial species. In Gram-positive bacteria, secreted proteins are commonly translocated across the single membrane by the Sec pathway or the two-arginine (Tat) pathway.
